# RNA processing > RNA surveillance > mRNA deadenylation-dependent decay > mRNA decapping complex > scaffold component VCS

Organism: Quercus lobata
Source: MapMan bin assignment (PLAZA 5.0)

Genes assigned to this bin (2):
- LOC115954774 (enhancer of mRNA-decapping protein 4-like)
- LOC115992851 (enhancer of mRNA-decapping protein 4-like)

Identifier: 16.4.2.2.4
Parent bin: RNA processing > RNA surveillance > mRNA deadenylation-dependent decay > mRNA decapping complex
